Lipoprotein biosynthesis (diacylglyceryl transfer) in Allosphingosinicella ginsenosidimutans

Class: Protein modification. Proteins placed by automatic annotation (unreviewed entries).

Member: phosphatidylglycerol--prolipoprotein diacylglyceryl transferase (EC 2.5.1.145). Genes: lgt (FRZ32_04780, A0A5C6TWQ7)
  L-cysteinyl-[prolipoprotein] + a 1,2-diacyl-sn-glycero-3-phospho-(1'-sn-glycerol) = an S-1,2-diacyl-sn-glyceryl-L-cysteinyl-[prolipoprotein] + sn-glycerol 1-phosphate + H(+) [RHEA:56712]
